Organism: Brassica rapa
Source: MapMan bin assignment (PLAZA 5.0)

Genes assigned to this bin (3):
- BraA03t11200Z
- BraA04t18179Z
- BraA05t19994Z

MapMan bin: Cell cycle organisation > cytokinesis > cell-plate formation > SNARE cell-plate vesicle fusion complex > Qb-SNARE component NPSN11
Identifier: 13.4.2.3.2
Parent bin: Cell cycle organisation > cytokinesis > cell-plate formation > SNARE cell-plate vesicle fusion complex
